# Enzyme classification > EC_4 lyases

Organism: Chenopodium quinoa
Source: MapMan bin assignment (PLAZA 5.0)

Enzyme classification > EC_4 lyases > EC_4.1 carbon-carbon lyase (1):
AUR62025155

Enzyme classification > EC_4 lyases > EC_4.2 carbon-oxygen lyase (27):
LOC110731374, LOC110689390, AUR62034002, AUR62035788, AUR62032160, AUR62014632, AUR62010230, AUR62041160, LOC110729395, AUR62012662, LOC110731867, AUR62008881, LOC110709242, LOC110690220, LOC110684255, AUR62034215, AUR62001072, LOC110715161, LOC110717411, AUR62037630, AUR62029248, AUR62014634, AUR62014628, LOC110683393, AUR62034001,
LOC110706758, AUR62036548

Enzyme classification > EC_4 lyases > EC_4.3 carbon-nitrogen lyase (17):
- AUR62001790
- AUR62018874
- AUR62026165
- AUR62030346
- AUR62041098
- AUR62041099
- LOC110683549 (protein STRICTOSIDINE SYNTHASE-LIKE 3-like)
- LOC110683949 (protein STRICTOSIDINE SYNTHASE-LIKE 10-like)
- LOC110688185 (protein STRICTOSIDINE SYNTHASE-LIKE 3-like)
- LOC110698135 (protein STRICTOSIDINE SYNTHASE-LIKE 7-like)
- LOC110712824 (protein STRICTOSIDINE SYNTHASE-LIKE 10-like)
- LOC110712834 (protein STRICTOSIDINE SYNTHASE-LIKE 10-like)
- LOC110715934 (protein STRICTOSIDINE SYNTHASE-LIKE 6-like)
- LOC110717738 (protein STRICTOSIDINE SYNTHASE-LIKE 13-like)
- LOC110721791 (protein STRICTOSIDINE SYNTHASE-LIKE 4-like)
- LOC110732822 (protein STRICTOSIDINE SYNTHASE-LIKE 10-like)
- LOC110738790 (protein STRICTOSIDINE SYNTHASE-LIKE 13-like)

Enzyme classification > EC_4 lyases > EC_4.4 carbon-sulfur lyase (5):
AUR62030340 AUR62016097 AUR62010540 AUR62035045 LOC110702562

Enzyme classification > EC_4 lyases > EC_4.6 phosphorus-oxygen lyase (1):
- AUR62019751

Identifier: 50.4
Parent bin: Enzyme classification
Child terms with annotated genes: Enzyme classification > EC_4 lyases > EC_4.1 carbon-carbon lyase (1); Enzyme classification > EC_4 lyases > EC_4.2 carbon-oxygen lyase (27); Enzyme classification > EC_4 lyases > EC_4.3 carbon-nitrogen lyase (17); Enzyme classification > EC_4 lyases > EC_4.4 carbon-sulfur lyase (5); Enzyme classification > EC_4 lyases > EC_4.6 phosphorus-oxygen lyase (1)
